L-leucine biosynthesis in Blastochloris sulfoviridis

Class: Amino-acid biosynthesis. Proteins placed by automatic annotation (unreviewed entries).

Sub-pathway: L-leucine from 3-methyl-2-oxobutanoate
Step 1 of 4: 2-isopropylmalate synthase (EC 2.3.3.13). Genes: leuA (F1193_02835, A0A5M6I5P4)
  3-methyl-2-oxobutanoate + acetyl-CoA + H2O = (2S)-2-isopropylmalate + CoA + H(+) [RHEA:21524]
Step 2 of 4: 3-isopropylmalate dehydratase (EC 4.2.1.33). Genes: leuD (F1193_09520, A0A5M6HZ39), leuC (F1193_01630, A0A5M6I6B2)
  (2R,3S)-3-isopropylmalate = (2S)-2-isopropylmalate [RHEA:32287]
Step 3 of 4: 3-isopropylmalate dehydrogenase (EC 1.1.1.85). Genes: leuB (F1193_01290, A0A5M6I549)
  (2R,3S)-3-isopropylmalate + NAD(+) = 4-methyl-2-oxopentanoate + CO2 + NADH [RHEA:32271]
Step 4 of 4: branched-chain-amino-acid transaminase (EC 2.6.1.42). Genes: ilvE (F1193_06245, A0A5M6I2Z6)
  L-valine + 2-oxoglutarate = 3-methyl-2-oxobutanoate + L-glutamate [RHEA:24813]
  L-leucine + 2-oxoglutarate = 4-methyl-2-oxopentanoate + L-glutamate [RHEA:18321]
  L-isoleucine + 2-oxoglutarate = (S)-3-methyl-2-oxopentanoate + L-glutamate [RHEA:24801]
